Adenosylcobalamin biosynthesis in Donghicola tyrosinivorans

Class: Cofactor biosynthesis. Proteins placed by automatic annotation (unreviewed entries).

Sub-pathway: cob(II)yrinate a,c-diamide from precorrin-2 (aerobic route)
Step 9 of 10: hydrogenobyrinic acid a,c-diamide synthase (glutamine-hydrolyzing) (EC 6.3.5.9). Genes: cobB (CLV74_111114, A0A2T0WJK0)
  hydrogenobyrinate + 2 L-glutamine + 2 ATP + 2 H2O = hydrogenobyrinate a,c-diamide + 2 L-glutamate + 2 ADP + 2 phosphate + 2 H(+) [RHEA:12544]

Sub-pathway: adenosylcobalamin from cob(II)yrinate a,c-diamide
Step 2 of 7: corrinoid adenosyltransferase (EC 2.5.1.17). Genes: CLV74_111101 (A0A2T0WJJ1), CLV74_107148 (A0A2T0WQ34)
  2 cob(II)yrinate a,c diamide + reduced [electron-transfer flavoprotein] + 2 ATP = 2 adenosylcob(III)yrinate a,c-diamide + 2 triphosphate + oxidized [electron-transfer flavoprotein] + 3 H(+) [RHEA:11528]
  2 cob(II)alamin + reduced [electron-transfer flavoprotein] + 2 ATP = 2 adenosylcob(III)alamin + 2 triphosphate + oxidized [electron-transfer flavoprotein] + 3 H(+) [RHEA:28671]
Step 5 of 7: adenosylcobinamide-phosphate guanylyltransferase (EC 2.7.7.62); adenosylcobinamide kinase (EC 2.7.1.156). Genes: CLV74_102259 (A0A2T0X0H0)
  adenosylcob(III)inamide phosphate + GTP + H(+) = adenosylcob(III)inamide-GDP + diphosphate [RHEA:22712]
  adenosylcob(III)inamide + ATP = adenosylcob(III)inamide phosphate + ADP + H(+) [RHEA:15769]
  adenosylcob(III)inamide + GTP = adenosylcob(III)inamide phosphate + GDP + H(+) [RHEA:15765]
Step 7 of 7: adenosylcobinamide-GDP ribazoletransferase (EC 2.7.8.26). Genes: cobS (CLV74_104195, A0A2T0WWY5)
  alpha-ribazole 5'-phosphate + adenosylcob(III)inamide-GDP = adenosylcob(III)alamin 5'-phosphate + GMP + H(+) [RHEA:23560]
  alpha-ribazole + adenosylcob(III)inamide-GDP = adenosylcob(III)alamin + GMP + H(+) [RHEA:16049]

Not placed at a step:
Other members. Genes: CLV74_111113 (A0A2T0WJJ5), cobQ (CLV74_11199, A0A2T0WJJ6), CLV74_111111 (A0A2T0WJJ7), CLV74_111109 (A0A2T0WJK3), CLV74_111110 (A0A2T0WJK5), CLV74_111108 (A0A2T0WJM7), CLV74_111107 (A0A2T0WK24), cobD (CLV74_109112, A0A2T0WM60)
